EMBL GEMs Stigmatella aurantiaca DW4 3 1: Glycerophospholipid metabolism
Organism: Stigmatella aurantiaca DW4 3 1
136 reactions and 29 genes.
The model file names no subsystems; reactions are grouped by the subsystem or pathway that their identifiers have in BiGG, VMH, KEGG or MetaCyc, so a group may be only a fragment of its pathway.

- Dodecanoyl-ACP (n-C12:0ACP) + H+ + Phosphate => Acyl carrier protein + Dodecanoly-phosphate (n-C12:0) in the cytosol. Acyl-(acyl carrier protein):phosphate acyltransferase (C12:0), encoded by WP_002613470.1 or (WP_002613470.1 and WP_002615974.1).
- Dodecanoly-phosphate (n-C12:0) + Glycerol 3-phosphate => 1-dodecanoyl-sn-glycerol 3-phosphate + H+ + Phosphate in the cytosol. Acyl-phosphate:glycerol-3-phosphate acyltransferase (C12:0), encoded by WP_037582974.1.
- 1-dodecanoyl-sn-glycerol 3-phosphate + Dodecanoyl-ACP (n-C12:0ACP) => Acyl carrier protein + 1,2-didodecanoyl-sn-glycerol 3-phosphate in the cytosol. 1-tetradecanoyl-sn-glycerol 3-phosphate O-acyltransferase (n-C12:0) (EC 2.3.1.51), encoded by WP_002615032.1 or WP_013375892.1 or WP_013376251.1.
- CTP + H+ + 1,2-didodecanoyl-sn-glycerol 3-phosphate => CDP-1,2-didodecanoylglycerol + Diphosphate in the cytosol. CDP-diacylglycerol synthetase (n-C12:0) (EC 2.7.7.41), encoded by WP_013375664.1.
- CDP-1,2-didodecanoylglycerol + Glycerol 3-phosphate => CMP + H+ + Phosphatidylglycerophosphate (didodecanoyl, n-C12:0) in the cytosol. Phosphatidylglycerol synthase (n-C12:0) (EC 2.7.8.5), encoded by WP_013376777.1.
- CDP-1,2-didodecanoylglycerol + L-Serine => CMP + H+ + Phosphatidylserine (didodecanoyl, n-C12:0) in the cytosol. Phosphatidylserine syntase (n-C12:0) (EC 2.7.8.8), encoded by WP_013375114.1.
- H+ + Phosphatidylserine (didodecanoyl, n-C12:0) => CO2 + Phosphatidylethanolamine (didodecanoyl, n-C12:0) in the cytosol. Phosphatidylserine decarboxylase (n-C12:0) (EC 4.1.1.65), encoded by WP_002617963.1 or WP_013376125.1.
- Dodecanoly-phosphate (n-C12:0) + H2O => Dodecanoate (n-C12:0) + 2 H+ + Phosphate in the cytosol. Acylphosphatase (C12:0), encoded by WP_002619881.1.
- 2-Acyl-sn-glycero-3-phosphoethanolamine (n-C12:0) + ATP + Dodecanoate (n-C12:0) => AMP + Phosphatidylethanolamine (didodecanoyl, n-C12:0) + Diphosphate in the cytosol. 2-acyl-glycerophospho-ethanolamine acyltransferase (n-C12:0), encoded by WP_013375149.1.
- 2-Acyl-sn-glycero-3-phosphoglycerol (n-C12:0) + ATP + Dodecanoate (n-C12:0) => AMP + Phosphatidylglycerol (didodecanoyl, n-C12:0) + Diphosphate in the cytosol. 2-acyl-glycerophospho-glycerol acyltransferase (n-C12:0), encoded by WP_013375149.1.
- H+ + Myristoyl-ACP (n-C14:0ACP) + Phosphate => Acyl carrier protein + Tetradecanoyl-phosphate (n-C14:0) in the cytosol. Acyl-(acyl carrier protein):phosphate acyltransferase (C14:0), encoded by WP_002613470.1 or (WP_002613470.1 and WP_002615974.1).
- Glycerol 3-phosphate + Tetradecanoyl-phosphate (n-C14:0) => 1-tetradecanoyl-sn-glycerol 3-phosphate + H+ + Phosphate in the cytosol. Acyl-phosphate:glycerol-3-phosphate acyltransferase (C14:0), encoded by WP_037582974.1.
- 1-tetradecanoyl-sn-glycerol 3-phosphate + Myristoyl-ACP (n-C14:0ACP) => Acyl carrier protein + 1,2-ditetradecanoyl-sn-glycerol 3-phosphate in the cytosol. 1-tetradecanoyl-sn-glycerol 3-phosphate O-acyltransferase (n-C14:0) (EC 2.3.1.51), encoded by WP_002615032.1 or WP_013375892.1.
- CTP + H+ + 1,2-ditetradecanoyl-sn-glycerol 3-phosphate => CDP-1,2-ditetradecanoylglycerol + Diphosphate in the cytosol. CDP-diacylglycerol synthetase (n-C14:0) (EC 2.7.7.41), encoded by WP_013375664.1.
- CDP-1,2-ditetradecanoylglycerol + Glycerol 3-phosphate => CMP + H+ + Phosphatidylglycerophosphate (ditetradecanoyl, n-C14:0) in the cytosol. Phosphatidylglycerol synthase (n-C14:0), encoded by WP_013376777.1.
- CDP-1,2-ditetradecanoylglycerol + L-Serine => CMP + H+ + Phosphatidylserine (ditetradecanoyl, n-C14:0) in the cytosol. Phosphatidylserine syntase (n-C14:0), encoded by WP_013375114.1.
- H+ + Phosphatidylserine (ditetradecanoyl, n-C14:0) => CO2 + Phosphatidylethanolamine (ditetradecanoyl, n-C14:0) in the cytosol. Phosphatidylserine decarboxylase (n-C14:0), encoded by WP_002617963.1.
- H2O + Tetradecanoyl-phosphate (n-C14:0) => 2 H+ + Phosphate + Tetradecanoate (n-C14:0) in the cytosol. Acylphosphatase (C14:0), encoded by WP_002619881.1.
- 2-Acyl-sn-glycero-3-phosphoethanolamine (n-C14:0) + ATP + Tetradecanoate (n-C14:0) => AMP + Phosphatidylethanolamine (ditetradecanoyl, n-C14:0) + Diphosphate in the cytosol. 2-acyl-glycerophospho-ethanolamine acyltransferase (n-C14:0), encoded by WP_013375149.1.
- 2-Acyl-sn-glycero-3-phosphoglycerol (n-C14:0) + ATP + Tetradecanoate (n-C14:0) => AMP + Phosphatidylglycerol (ditetradecanoyl, n-C14:0) + Diphosphate in the cytosol. 2-acyl-glycerophospho-glycerol acyltransferase (n-C14:0), encoded by WP_013375149.1.
- H+ + Phosphate + Cis-tetradec-7-enoyl-[acyl-carrier protein] (n-C14:1) => Acyl carrier protein + Tetradecanoyl-phosphate (n-C14:1) in the cytosol. Acyl-(acyl carrier protein):phosphate acyltransferase (C14:1), encoded by WP_002613470.1 or (WP_002613470.1 and WP_002615974.1).
- Glycerol 3-phosphate + Tetradecanoyl-phosphate (n-C14:1) => 1-tetradec-7-enoyl-sn-glycerol 3-phosphate + H+ + Phosphate in the cytosol. Acyl-phosphate:glycerol-3-phosphate acyltransferase (C14:1), encoded by WP_037582974.1.
- 1-tetradec-7-enoyl-sn-glycerol 3-phosphate + Cis-tetradec-7-enoyl-[acyl-carrier protein] (n-C14:1) => Acyl carrier protein + 1,2-ditetradec-7-enoyl-sn-glycerol 3-phosphate in the cytosol. 1-tetradec-7-enoyl-sn-glycerol 3-phosphate O-acyltransferase (n-C14:1) (EC 2.3.1.51), encoded by WP_013375892.1.
- CTP + H+ + 1,2-ditetradec-7-enoyl-sn-glycerol 3-phosphate => CDP-1,2-ditetradec-7-enoylglycerol + Diphosphate in the cytosol. CDP-diacylglycerol synthetase (n-C14:1) (EC 2.7.7.41), encoded by WP_013375664.1.
- CDP-1,2-ditetradec-7-enoylglycerol + Glycerol 3-phosphate => CMP + H+ + Phosphatidylglycerophosphate (ditetradec-7-enoyl, n-C14:1) in the cytosol. Phosphatidylglycerol synthase (n-C14:1), encoded by WP_013376777.1.
- CDP-1,2-ditetradec-7-enoylglycerol + L-Serine => CMP + H+ + Phosphatidylserine (ditetradec-7-enoyl, n-C14:1) in the cytosol. Phosphatidylserine syntase (n-C14:1), encoded by WP_013375114.1.
- H+ + Phosphatidylserine (ditetradec-7-enoyl, n-C14:1) => CO2 + Phosphatidylethanolamine (ditetradec-7-enoyl, n-C14:1) in the cytosol. Phosphatidylserine decarboxylase (n-C14:1), encoded by WP_002617963.1.
- H2O + Tetradecanoyl-phosphate (n-C14:1) => 2 H+ + Phosphate + Tetradecenoate (n-C14:1) in the cytosol. Acylphosphatase (C14:1), encoded by WP_002619881.1.
- 2-Acyl-sn-glycero-3-phosphoethanolamine (n-C14:1) + ATP + Tetradecenoate (n-C14:1) => AMP + Phosphatidylethanolamine (ditetradec-7-enoyl, n-C14:1) + Diphosphate in the cytosol. 2-acyl-glycerophospho-ethanolamine acyltransferase (n-C14:1), encoded by WP_013375149.1.
- 2-Acyl-sn-glycero-3-phosphoglycerol (n-C14:1) + ATP + Tetradecenoate (n-C14:1) => AMP + Phosphatidylglycerol (ditetradec-7-enoyl, n-C14:1) + Diphosphate in the cytosol. 2-acyl-glycerophospho-glycerol acyltransferase (n-C14:1), encoded by WP_013375149.1.
- H+ + Palmitoyl-ACP (n-C16:0ACP) + Phosphate => Acyl carrier protein + Hexadecanoyl-phosphate (n-C16:0) in the cytosol. Acyl-(acyl carrier protein):phosphate acyltransferase (C16:0), encoded by WP_002613470.1 or (WP_002613470.1 and WP_002615974.1).
- Glycerol 3-phosphate + Hexadecanoyl-phosphate (n-C16:0) => 1-hexadecanoyl-sn-glycerol 3-phosphate + H+ + Phosphate in the cytosol. Acyl-phosphate:glycerol-3-phosphate acyltransferase (C16:0), encoded by WP_037582974.1.
- 1-hexadecanoyl-sn-glycerol 3-phosphate + Palmitoyl-ACP (n-C16:0ACP) => Acyl carrier protein + 1,2-dihexadecanoyl-sn-glycerol 3-phosphate in the cytosol. 1-hexadecanoyl-sn-glycerol 3-phosphate O-acyltransferase (n-C16:0) (EC 2.3.1.51), encoded by WP_002614927.1 or WP_002615032.1 or WP_013375892.1 or WP_013376251.1.
- CTP + H+ + 1,2-dihexadecanoyl-sn-glycerol 3-phosphate => CDP-1,2-dihexadecanoylglycerol + Diphosphate in the cytosol. CDP-diacylglycerol synthetase (n-C16:0) (EC 2.7.7.41), encoded by WP_013375664.1.
- CDP-1,2-dihexadecanoylglycerol + Myo-Inositol => CMP + H+ + Phosphatidyl 1D myo inositol in the cytosol. CDPPT160, encoded by WP_013378130.1.
- CDP-1,2-dihexadecanoylglycerol + Glycerol 3-phosphate => CMP + H+ + Phosphatidylglycerophosphate (dihexadecanoyl, n-C16:0) in the cytosol. Phosphatidylglycerol synthase (n-C16:0) (EC 2.7.8.5), encoded by WP_002616770.1 or WP_013376777.1.
- CDP-1,2-dihexadecanoylglycerol + L-Serine => CMP + H+ + Phosphatidylserine (dihexadecanoyl, n-C16:0) in the cytosol. Phosphatidylserine syntase (n-C16:0) (EC 2.7.8.8), encoded by WP_013375114.1.
- H+ + Phosphatidylserine (dihexadecanoyl, n-C16:0) => CO2 + Phosphatidylethanolamine (dihexadecanoyl, n-C16:0) in the cytosol. Phosphatidylserine decarboxylase (n-C16:0) (EC 4.1.1.65), encoded by WP_002617963.1 or WP_013376125.1.
- H2O + 1,2-dihexadecanoyl-sn-glycerol 3-phosphate => 1,2-Diacyl-sn-glycerol (dihexadecanoyl, n-C16:0) + Phosphate in the cytosol. Phosphatidate phosphatase (n-C16:0) (EC 3.1.3.4), encoded by WP_002619256.1.
- 1,2-Diacyl-sn-glycerol (dihexadecanoyl, n-C16:0) + ATP => ADP + H+ + 1,2-dihexadecanoyl-sn-glycerol 3-phosphate in the cytosol. Diacylglycerol kinase (n-C16:0) (EC 2.7.1.107), encoded by WP_002613214.1 or WP_002617803.1.
- H2O + Hexadecanoyl-phosphate (n-C16:0) => 2 H+ + Hexadecanoate (n-C16:0) + Phosphate in the cytosol. Acylphosphatase (C16:0), encoded by WP_002619881.1.
- 2-Acyl-sn-glycero-3-phosphoethanolamine (n-C16:0) + ATP + Hexadecanoate (n-C16:0) => AMP + Phosphatidylethanolamine (dihexadecanoyl, n-C16:0) + Diphosphate in the cytosol. 2-acyl-glycerophospho-ethanolamine acyltransferase (n-C16:0) (EC 2.3.1.40), encoded by WP_013375149.1.
- 2-Acyl-sn-glycero-3-phosphoglycerol (n-C16:0) + ATP + Hexadecanoate (n-C16:0) => AMP + Phosphatidylglycerol (dihexadecanoyl, n-C16:0) + Diphosphate in the cytosol. 2-acyl-glycerophospho-glycerol acyltransferase (n-C16:0), encoded by WP_013375149.1.
- H+ + Cis-hexadec-9-enoyl-[acyl-carrier protein] (n-C16:1) + Phosphate => Acyl carrier protein + Hexadecanoyl-phosphate (n-C16:1) in the cytosol. Acyl-(acyl carrier protein):phosphate acyltransferase (C16:1), encoded by WP_002613470.1 or (WP_002613470.1 and WP_002615974.1).
- Glycerol 3-phosphate + Hexadecanoyl-phosphate (n-C16:1) => 1-hexadec-9-enoyl-sn-glycerol 3-phosphate + H+ + Phosphate in the cytosol. Acyl-phosphate:glycerol-3-phosphate acyltransferase (C16:1), encoded by WP_037582974.1.
- 1-hexadec-9-enoyl-sn-glycerol 3-phosphate + Cis-hexadec-9-enoyl-[acyl-carrier protein] (n-C16:1) => Acyl carrier protein + 1,2-dihexadec-9-enoyl-sn-glycerol 3-phosphate in the cytosol. 1-hexadec-7-enoyl-sn-glycerol 3-phosphate O-acyltransferase (n-C16:1) (EC 2.3.1.51), encoded by WP_002615032.1 or WP_013375892.1 or WP_013376251.1.
- CTP + H+ + 1,2-dihexadec-9-enoyl-sn-glycerol 3-phosphate => CDP-1,2-dihexadec-9-enoylglycerol + Diphosphate in the cytosol. CDP-diacylglycerol synthetase (n-C16:1) (EC 2.7.7.41), encoded by WP_013375664.1.
- CDP-1,2-dihexadec-9-enoylglycerol + Glycerol 3-phosphate => CMP + H+ + Phosphatidylglycerophosphate (dihexadec-9-enoyl, n-C16:1) in the cytosol. Phosphatidylglycerol synthase (n-C16:1) (EC 2.7.8.5), encoded by WP_013376777.1.
- CDP-1,2-dihexadec-9-enoylglycerol + L-Serine => CMP + H+ + Phosphatidylserine (dihexadec-9-enoyl, n-C16:1) in the cytosol. Phosphatidylserine syntase (n-C16:1) (EC 2.7.8.8), encoded by WP_013375114.1.
- H+ + Phosphatidylserine (dihexadec-9-enoyl, n-C16:1) => CO2 + Phosphatidylethanolamine (dihexadec-9enoyl, n-C16:1) in the cytosol. Phosphatidylserine decarboxylase (n-C16:1) (EC 4.1.1.65), encoded by WP_002617963.1 or WP_013376125.1.
- H2O + Hexadecanoyl-phosphate (n-C16:1) => 2 H+ + Hexadecenoate (n-C16:1) + Phosphate in the cytosol. Acylphosphatase (C16:1), encoded by WP_002619881.1.
- 2-Acyl-sn-glycero-3-phosphoethanolamine (n-C16:1) + ATP + Hexadecenoate (n-C16:1) => AMP + Phosphatidylethanolamine (dihexadec-9enoyl, n-C16:1) + Diphosphate in the cytosol. 2-acyl-glycerophospho-ethanolamine acyltransferase (n-C16:1), encoded by WP_013375149.1.
- 2-Acyl-sn-glycero-3-phosphoglycerol (n-C16:1) + ATP + Hexadecenoate (n-C16:1) => AMP + Phosphatidylglycerol (dihexadec-9-enoyl, n-C16:1) + Diphosphate in the cytosol. 2-acyl-glycerophospho-glycerol acyltransferase (n-C16:1), encoded by WP_013375149.1.
- H+ + Octadecanoyl-ACP (n-C18:0ACP) + Phosphate => Acyl carrier protein + Octadecanoyl-phosphate (n-C18:0) in the cytosol. Acyl-(acyl carrier protein):phosphate acyltransferase (C18:0), encoded by WP_002613470.1 or (WP_002613470.1 and WP_002615974.1).
- Glycerol 3-phosphate + Octadecanoyl-phosphate (n-C18:0) => 1-octadecanoyl-sn-glycerol 3-phosphate + H+ + Phosphate in the cytosol. Acyl-phosphate:glycerol-3-phosphate acyltransferase (C18:0), encoded by WP_037582974.1.
- 1-octadecanoyl-sn-glycerol 3-phosphate + Octadecanoyl-ACP (n-C18:0ACP) => Acyl carrier protein + 1,2-dioctadecanoyl-sn-glycerol 3-phosphate in the cytosol. 1-octadecanoyl-sn-glycerol 3-phosphate O-acyltransferase (n-C18:0) (EC 2.3.1.51), encoded by WP_002615032.1 or WP_013375892.1 or WP_013376251.1.
- CTP + H+ + 1,2-dioctadecanoyl-sn-glycerol 3-phosphate => CDP-1,2-dioctadecanoylglycerol + Diphosphate in the cytosol. CDP-diacylglycerol synthetase (n-C18:0) (EC 2.7.7.41), encoded by WP_013375664.1.
- CDP-1,2-dioctadecanoylglycerol + Glycerol 3-phosphate => CMP + H+ + Phosphatidylglycerophosphate (dioctadecanoyl, n-C18:0) in the cytosol. Phosphatidylglycerol synthase (n-C18:0) (EC 2.7.8.5), encoded by WP_013376777.1.
- CDP-1,2-dioctadecanoylglycerol + L-Serine => CMP + H+ + Phosphatidylserine (dioctadecanoyl, n-C18:0) in the cytosol. Phosphatidylserine syntase (n-C18:0) (EC 2.7.8.8), encoded by WP_013375114.1.
- H+ + Phosphatidylserine (dioctadecanoyl, n-C18:0) => CO2 + Phosphatidylethanolamine (dioctadecanoyl, n-C18:0) in the cytosol. Phosphatidylserine decarboxylase (n-C18:0) (EC 4.1.1.65), encoded by WP_002617963.1 or WP_013376125.1.
- H2O + Octadecanoyl-phosphate (n-C18:0) => 2 H+ + Octadecanoate (n-C18:0) + Phosphate in the cytosol. Acylphosphatase (C18:0), encoded by WP_002619881.1.
- 2-Acyl-sn-glycero-3-phosphoethanolamine (n-C18:0) + ATP + Octadecanoate (n-C18:0) => AMP + Phosphatidylethanolamine (dioctadecanoyl, n-C18:0) + Diphosphate in the cytosol. 2-acyl-glycerophospho-ethanolamine acyltransferase (n-C18:0) (EC 2.3.1.40), encoded by WP_013375149.1.
- 2-Acyl-sn-glycero-3-phosphoglycerol (n-C18:0) + ATP + Octadecanoate (n-C18:0) => AMP + Phosphatidylglycerol (dioctadecanoyl, n-C18:0) + Diphosphate in the cytosol. 2-acyl-glycerophospho-glycerol acyltransferase (n-C18:0), encoded by WP_013375149.1.
- H+ + Cis-octadec-11-enoyl-[acyl-carrier protein] (n-C18:1) + Phosphate => Acyl carrier protein + Octadecanoyl-phosphate (n-C18:1) in the cytosol. Acyl-(acyl carrier protein):phosphate acyltransferase (C18:1), encoded by WP_002613470.1 or (WP_002613470.1 and WP_002615974.1).
- Glycerol 3-phosphate + Octadecanoyl-phosphate (n-C18:1) => 1-octadec-11-enoyl-sn-glycerol 3-phosphate + H+ + Phosphate in the cytosol. Acyl-phosphate:glycerol-3-phosphate acyltransferase (C18:1), encoded by WP_037582974.1.
- 1-octadec-11-enoyl-sn-glycerol 3-phosphate + Cis-octadec-11-enoyl-[acyl-carrier protein] (n-C18:1) => Acyl carrier protein + 1,2-dioctadec-11-enoyl-sn-glycerol 3-phosphate in the cytosol. 1-octadec-7-enoyl-sn-glycerol 3-phosphate O-acyltransferase (n-C18:1) (EC 2.3.1.51), encoded by WP_002615032.1 or WP_013375892.1 or WP_013376251.1.
- CTP + H+ + 1,2-dioctadec-11-enoyl-sn-glycerol 3-phosphate => CDP-1,2-dioctadec-11-enoylglycerol + Diphosphate in the cytosol. CDP-diacylglycerol synthetase (n-C18:1) (EC 2.7.7.41), encoded by WP_013375664.1.
- CDP-1,2-dioctadec-11-enoylglycerol + Glycerol 3-phosphate => CMP + H+ + Phosphatidylglycerophosphate (dioctadec-11-enoyl, n-C18:1) in the cytosol. Phosphatidylglycerol synthase (n-C18:1) (EC 2.7.8.5), encoded by WP_013376777.1.
- CDP-1,2-dioctadec-11-enoylglycerol + L-Serine => CMP + H+ + Phosphatidylserine (dioctadec-11-enoyl, n-C18:1) in the cytosol. Phosphatidylserine syntase (n-C18:1) (EC 2.7.8.8), encoded by WP_013375114.1.
- H+ + Phosphatidylserine (dioctadec-11-enoyl, n-C18:1) => CO2 + Phosphatidylethanolamine (dioctadec-11-enoyl, n-C18:1) in the cytosol. Phosphatidylserine decarboxylase (n-C18:1) (EC 4.1.1.65), encoded by WP_002617963.1 or WP_013376125.1.
- H2O + Octadecanoyl-phosphate (n-C18:1) => 2 H+ + Octadecenoate (n-C18:1) + Phosphate in the cytosol. Acylphosphatase (C18:1), encoded by WP_002619881.1.
- 2-Acyl-sn-glycero-3-phosphoglycerol (n-C18:1) + ATP + Octadecenoate (n-C18:1) => AMP + Phosphatidylglycerol (dioctadec-11-enoyl, n-C18:1) + Diphosphate in the cytosol. 2-acyl-glycerophospho-glycerol acyltransferase (n-C18:1), encoded by WP_013375149.1.
- Acetol + H+ + NADH => (R)-Propane-1,2-diol + NAD+ in the cytosol. Aldose reductase (acetol), no gene assigned.
- 1,2-Diacyl-sn-glycerol (didodecanoyl, n-C12:0) + ATP => ADP + H+ + 1,2-didodecanoyl-sn-glycerol 3-phosphate in the cytosol. Diacylglycerol kinase (n-C12:0), encoded by WP_002613214.1 or WP_002617803.1.
- 1,2-Diacyl-sn-glycerol (ditetradecanoyl, n-C14:0) + ATP => ADP + H+ + 1,2-ditetradecanoyl-sn-glycerol 3-phosphate in the cytosol. Diacylglycerol kinase (n-C14:0), encoded by WP_002613214.1 or WP_002617803.1.
- 1,2-Diacyl-sn-glycerol (ditetradec-7-enoyl, n-C14:1) + ATP => ADP + H+ + 1,2-ditetradec-7-enoyl-sn-glycerol 3-phosphate in the cytosol. Diacylglycerol kinase (n-C14:1), encoded by WP_002613214.1.
- 1,2-Diacyl-sn-glycerol (dihexadec-9-enoyl, n-C16:1) + ATP => ADP + H+ + 1,2-dihexadec-9-enoyl-sn-glycerol 3-phosphate in the cytosol. Diacylglycerol kinase (n-C16:1), encoded by WP_002613214.1 or WP_002617803.1.
- 1,2-Diacyl-sn-glycerol (dioctadecanoyl, n-C18:0) + ATP => ADP + H+ + 1,2-dioctadecanoyl-sn-glycerol 3-phosphate in the cytosol. Diacylglycerol kinase (n-C18:0), encoded by WP_002613214.1 or WP_002617803.1.
- 2-Acyl-sn-glycero-3-phosphoethanolamine (n-C12:0) + H2O => Dodecanoate (n-C12:0) + Sn-Glycero-3-phosphoethanolamine + H+ in the cytosol. Lysophospholipase L2 (2-acylglycerophosphoethanolamine, n-C12:0), no gene assigned.
- Sn-Glycero-3-phosphoethanolamine + H2O => Ethanolamine + Glycerol 3-phosphate + H+ in the cytosol. Glycerophosphodiester phosphodiesterase (Glycerophosphoethanolamine) (EC 3.1.4.46), encoded by WP_002610115.1 or WP_013375681.1 or WP_013377331.1.
- Dodecanoyl-ACP (n-C12:0ACP) + Glycerol 3-phosphate => 1-dodecanoyl-sn-glycerol 3-phosphate + Acyl carrier protein in the cytosol. Glycerol-3-phosphate acyltransferase (C12:0) (EC 2.3.1.15), encoded by WP_013375886.1 or (WP_002615974.1 and WP_013375886.1).
- Glycerol 3-phosphate + Myristoyl-ACP (n-C14:0ACP) => 1-tetradecanoyl-sn-glycerol 3-phosphate + Acyl carrier protein in the cytosol. Glycerol-3-phosphate acyltransferase (C14:0) (EC 2.3.1.15), encoded by WP_013375886.1 or (WP_002615974.1 and WP_013375886.1).
- Glycerol 3-phosphate + Cis-tetradec-7-enoyl-[acyl-carrier protein] (n-C14:1) => 1-tetradec-7-enoyl-sn-glycerol 3-phosphate + Acyl carrier protein in the cytosol. Glycerol-3-phosphate acyltransferase (C14:1) (EC 2.3.1.15), encoded by WP_013375886.1 or (WP_002615974.1 and WP_013375886.1).
- Glycerol 3-phosphate + Palmitoyl-ACP (n-C16:0ACP) => 1-hexadecanoyl-sn-glycerol 3-phosphate + Acyl carrier protein in the cytosol. Glycerol-3-phosphate acyltransferase (C16:0) (EC 2.3.1.15), encoded by WP_013375886.1 or WP_013377020.1 or (WP_002615974.1 and WP_013375886.1).
- Glycerol 3-phosphate + Cis-hexadec-9-enoyl-[acyl-carrier protein] (n-C16:1) => 1-hexadec-9-enoyl-sn-glycerol 3-phosphate + Acyl carrier protein in the cytosol. Glycerol-3-phosphate acyltransferase (C16:1) (EC 2.3.1.15), encoded by WP_013375886.1 or WP_013377020.1 or (WP_002615974.1 and WP_013375886.1).
- Glycerol 3-phosphate + Octadecanoyl-ACP (n-C18:0ACP) => 1-octadecanoyl-sn-glycerol 3-phosphate + Acyl carrier protein in the cytosol. Glycerol-3-phosphate acyltransferase (C18:0) (EC 2.3.1.15), encoded by WP_013375886.1 or WP_013377020.1 or (WP_002615974.1 and WP_013375886.1).
- Glycerol 3-phosphate + Cis-octadec-11-enoyl-[acyl-carrier protein] (n-C18:1) => 1-octadec-11-enoyl-sn-glycerol 3-phosphate + Acyl carrier protein in the cytosol. Glycerol-3-phosphate acyltransferase (C18:1) (EC 2.3.1.15), encoded by WP_013375886.1 or WP_013377020.1 or (WP_002615974.1 and WP_013375886.1).
- Glycerol 3-phosphate + NAD+ <=> Dihydroxyacetone phosphate + H+ + NADH in the cytosol. Glycerol-3-phosphate dehydrogenase (NAD) (EC 1.1.1.94), encoded by WP_002616936.1 or WP_013375041.1.
- Glycerol 3-phosphate + Menaquinone 7 => Dihydroxyacetone phosphate + Menaquinol 7 in the cytosol. Glycerol 3 phosphate dehydrogenase  menaquinone 7, encoded by WP_002616936.1.
- 2-Acyl-sn-glycero-3-phosphoethanolamine (n-C14:0) + H2O => Sn-Glycero-3-phosphoethanolamine + H+ + Tetradecanoate (n-C14:0) in the cytosol. Lysophospholipase L2 (2-acylglycerophosphoethanolamine, n-C14:0), no gene assigned.
- 2-Acyl-sn-glycero-3-phosphoethanolamine (n-C14:1) + H2O => Sn-Glycero-3-phosphoethanolamine + H+ + Tetradecenoate (n-C14:1) in the cytosol. Lysophospholipase L2 (2-acylglycerophosphoethanolamine, n-C14:1), no gene assigned.
- 2-Acyl-sn-glycero-3-phosphoethanolamine (n-C16:0) + H2O => Sn-Glycero-3-phosphoethanolamine + H+ + Hexadecanoate (n-C16:0) in the cytosol. Lysophospholipase L2 (2-acylglycerophosphoethanolamine, n-C16:0) (EC 3.1.1.5), encoded by WP_013376782.1.
- 2-Acyl-sn-glycero-3-phosphoethanolamine (n-C16:1) + H2O => Sn-Glycero-3-phosphoethanolamine + H+ + Hexadecenoate (n-C16:1) in the cytosol. Lysophospholipase L2 (2-acylglycerophosphoethanolamine, n-C16:1), no gene assigned.
- 2-Acyl-sn-glycero-3-phosphoethanolamine (n-C18:0) + H2O => Sn-Glycero-3-phosphoethanolamine + H+ + Octadecanoate (n-C18:0) in the cytosol. Lysophospholipase L2 (2-acylglycerophosphoethanolamine, n-C18:0) (EC 3.1.1.5), encoded by WP_013376782.1.
- 2-Acyl-sn-glycero-3-phosphoethanolamine (n-C18:1) + H2O => Sn-Glycero-3-phosphoethanolamine + H+ + Octadecenoate (n-C18:1) in the cytosol. Lysophospholipase L2 (2-acylglycerophosphoethanolamine, n-C18:1), no gene assigned.
- 2-Acyl-sn-glycero-3-phosphoglycerol (n-C18:1) + H2O => Glycerophosphoglycerol + H+ + Octadecenoate (n-C18:1) in the cytosol. Lysophospholipase L2 (2-acylglycerophosphoglycerol, n-C18:1), no gene assigned.
- Glycerophosphoglycerol + H2O => Glycerol + Glycerol 3-phosphate + H+ in the cytosol. Glycerophosphodiester phosphodiesterase (Glycerophosphoglycerol) (EC 3.1.4.46), encoded by WP_013375681.1 or WP_013377331.1.
- H2O + Phosphatidylglycerophosphate (didodecanoyl, n-C12:0) => Phosphatidylglycerol (didodecanoyl, n-C12:0) + Phosphate in the periplasm. Phosphatidylglycerol phosphate phosphatase (periplasm, n-C14:0) (EC 3.1.3.27), no gene assigned.
- 2 Phosphatidylglycerol (didodecanoyl, n-C12:0) <=> Cardiolipin (tetradodecanoyl, n-C12:0) + Glycerol in the periplasm. Cardiolipin synthase (periplasmic, n-C12:0), encoded by WP_002612884.1 or WP_002617460.1.
- Cardiolipin (tetradodecanoyl, n-C12:0) + H2O => H+ + 1,2-didodecanoyl-sn-glycerol 3-phosphate + Phosphatidylglycerol (didodecanoyl, n-C12:0) in the periplasm. Cardiolipin hydrolase (periplasm, n-C12:0), no gene assigned.
- H2O + 1,2-didodecanoyl-sn-glycerol 3-phosphate => 1,2-Diacyl-sn-glycerol (didodecanoyl, n-C12:0) + Phosphate in the periplasm. Phosphatidate phosphatase (periplasmic, n-C12:0), no gene assigned.
- H2O + Phosphatidylglycerol (didodecanoyl, n-C12:0) => 2-Acyl-sn-glycero-3-phosphoglycerol (n-C12:0) + Dodecanoate (n-C12:0) + H+ in the periplasm. Phospholipase A1 (phosphatidylglycerol, n-C12:0) (periplasm), no gene assigned.
- 2 Phosphatidylglycerol (ditetradecanoyl, n-C14:0) <=> Cardiolipin (tetratetradecanoyl, n-C14:0) + Glycerol in the periplasm. Cardiolipin synthase (periplasmic, n-C14:0), encoded by WP_002617460.1.
- Cardiolipin (tetratetradecanoyl, n-C14:0) + H2O => H+ + 1,2-ditetradecanoyl-sn-glycerol 3-phosphate + Phosphatidylglycerol (ditetradecanoyl, n-C14:0) in the periplasm. Cardiolipin hydrolase (periplasm, n-C14:0), no gene assigned.
- H2O + 1,2-ditetradecanoyl-sn-glycerol 3-phosphate => 1,2-Diacyl-sn-glycerol (ditetradecanoyl, n-C14:0) + Phosphate in the periplasm. Phosphatidate phosphatase (periplasmic, n-C14:0), no gene assigned.
- H2O + Phosphatidylglycerol (ditetradecanoyl, n-C14:0) => 2-Acyl-sn-glycero-3-phosphoglycerol (n-C14:0) + H+ + Tetradecanoate (n-C14:0) in the periplasm. Phospholipase A1 (phosphatidylglycerol, n-C14:0) (periplasm), no gene assigned.
- 2 Phosphatidylglycerol (ditetradec-7-enoyl, n-C14:1) <=> Cardiolipin (tetratetradec-7-enoyl, n-C14:1) + Glycerol in the periplasm. Cardiolipin synthase (periplasmic, n-C14:1), encoded by WP_002617460.1.
- Cardiolipin (tetratetradec-7-enoyl, n-C14:1) + H2O => H+ + 1,2-ditetradec-7-enoyl-sn-glycerol 3-phosphate + Phosphatidylglycerol (ditetradec-7-enoyl, n-C14:1) in the periplasm. Cardiolipin hydrolase (periplasm, n-C14:1), no gene assigned.
- H2O + 1,2-ditetradec-7-enoyl-sn-glycerol 3-phosphate => 1,2-Diacyl-sn-glycerol (ditetradec-7-enoyl, n-C14:1) + Phosphate in the periplasm. Phosphatidate phosphatase (periplasmic, n-C14:1), no gene assigned.
- H2O + Phosphatidylglycerol (ditetradec-7-enoyl, n-C14:1) => 2-Acyl-sn-glycero-3-phosphoglycerol (n-C14:1) + H+ + Tetradecenoate (n-C14:1) in the periplasm. Phospholipase A1 (phosphatidylglycerol, n-C14:1) (periplasm), no gene assigned.
- 2 Phosphatidylglycerol (dihexadecanoyl, n-C16:0) <=> Cardiolipin (tetrahexadecanoyl, n-C16:0) + Glycerol in the periplasm. Cardiolipin synthase (periplasmic, n-C16:0), encoded by WP_002612884.1 or WP_002617460.1.
- Cardiolipin (tetrahexadecanoyl, n-C16:0) + H2O => H+ + 1,2-dihexadecanoyl-sn-glycerol 3-phosphate + Phosphatidylglycerol (dihexadecanoyl, n-C16:0) in the periplasm. Cardiolipin hydrolase (periplasm, n-C16:0), no gene assigned.
- H2O + 1,2-dihexadecanoyl-sn-glycerol 3-phosphate => 1,2-Diacyl-sn-glycerol (dihexadecanoyl, n-C16:0) + Phosphate in the periplasm. Phosphatidate phosphatase (periplasmic, n-C16:0) (EC 3.1.3.4), no gene assigned.
- H2O + Phosphatidylglycerol (dihexadecanoyl, n-C16:0) => 2-Acyl-sn-glycero-3-phosphoglycerol (n-C16:0) + H+ + Hexadecanoate (n-C16:0) in the periplasm. Phospholipase A1 (phosphatidylglycerol, n-C16:0) (periplasm), no gene assigned.
- 2 Phosphatidylglycerol (dihexadec-9-enoyl, n-C16:1) <=> Cardiolipin (tetrahexadec-9-enoyl, n-C16:1) + Glycerol in the periplasm. Cardiolipin synthase (periplasmic, n-C16:1), encoded by WP_002612884.1 or WP_002617460.1.
- Cardiolipin (tetrahexadec-9-enoyl, n-C16:1) + H2O => H+ + 1,2-dihexadec-9-enoyl-sn-glycerol 3-phosphate + Phosphatidylglycerol (dihexadec-9-enoyl, n-C16:1) in the periplasm. Cardiolipin hydrolase (periplasm, n-C16:1), no gene assigned.
- H2O + 1,2-dihexadec-9-enoyl-sn-glycerol 3-phosphate => 1,2-Diacyl-sn-glycerol (dihexadec-9-enoyl, n-C16:1) + Phosphate in the periplasm. Phosphatidate phosphatase (periplasmic, n-C16:1), no gene assigned.
- H2O + Phosphatidylglycerol (dihexadec-9-enoyl, n-C16:1) => 2-Acyl-sn-glycero-3-phosphoglycerol (n-C16:1) + H+ + Hexadecenoate (n-C16:1) in the periplasm. Phospholipase A1 (phosphatidylglycerol, n-C16:1) (periplasm), no gene assigned.
- 2 Phosphatidylglycerol (dioctadecanoyl, n-C18:0) <=> Cardiolipin (tetraoctadecanoyl, n-C18:0) + Glycerol in the periplasm. Cardiolipin synthase (periplasmic, n-C18:0), encoded by WP_002612884.1 or WP_002617460.1.
- Cardiolipin (tetraoctadecanoyl, n-C18:0) + H2O => H+ + 1,2-dioctadecanoyl-sn-glycerol 3-phosphate + Phosphatidylglycerol (dioctadecanoyl, n-C18:0) in the periplasm. Cardiolipin hydrolase (periplasm, n-C18:0), no gene assigned.
- H2O + 1,2-dioctadecanoyl-sn-glycerol 3-phosphate => 1,2-Diacyl-sn-glycerol (dioctadecanoyl, n-C18:0) + Phosphate in the periplasm. Phosphatidate phosphatase (periplasmic, n-C18:0), no gene assigned.
- H2O + Phosphatidylglycerol (dioctadecanoyl, n-C18:0) => 2-Acyl-sn-glycero-3-phosphoglycerol (n-C18:0) + H+ + Octadecanoate (n-C18:0) in the periplasm. Phospholipase A1 (phosphatidylglycerol, n-C18:0) (periplasm), no gene assigned.
- H2O + Phosphatidylglycerophosphate (ditetradecanoyl, n-C14:0) => Phosphatidylglycerol (ditetradecanoyl, n-C14:0) + Phosphate in the periplasm. Phosphatidylglycerol phosphate phosphatase (periplasm, n-C14:0), no gene assigned.
- H2O + Phosphatidylglycerophosphate (ditetradec-7-enoyl, n-C14:1) => Phosphatidylglycerol (ditetradec-7-enoyl, n-C14:1) + Phosphate in the periplasm. Phosphatidylglycerol phosphate phosphatase (periplasm, n-C14:1), no gene assigned.
- H2O + Phosphatidylglycerophosphate (dihexadecanoyl, n-C16:0) => Phosphatidylglycerol (dihexadecanoyl, n-C16:0) + Phosphate in the periplasm. Phosphatidylglycerol phosphate phosphatase (periplasm, n-C16:0) (EC 3.1.3.27), no gene assigned.
- H2O + Phosphatidylglycerophosphate (dihexadec-9-enoyl, n-C16:1) => Phosphatidylglycerol (dihexadec-9-enoyl, n-C16:1) + Phosphate in the periplasm. Phosphatidylglycerol phosphate phosphatase (periplasm, n-C16:1) (EC 3.1.3.27), no gene assigned.
- H2O + Phosphatidylglycerophosphate (dioctadecanoyl, n-C18:0) => Phosphatidylglycerol (dioctadecanoyl, n-C18:0) + Phosphate in the periplasm. Phosphatidylglycerol phosphate phosphatase (periplasm, n-C18:0) (EC 3.1.3.27), no gene assigned.
- H2O + Phosphatidylglycerophosphate (dioctadec-11-enoyl, n-C18:1) => Phosphatidylglycerol (dioctadec-11-enoyl, n-C18:1) + Phosphate in the periplasm. Phosphatidylglycerol phosphate phosphatase (periplasm, n-C18:1) (EC 3.1.3.27), no gene assigned.
- H2O + Phosphatidylglycerol (dioctadec-11-enoyl, n-C18:1) => 2-Acyl-sn-glycero-3-phosphoglycerol (n-C18:1) + H+ + Octadecenoate (n-C18:1) in the periplasm. Phospholipase A1 (phosphatidylglycerol, n-C18:1) (periplasm), no gene assigned.
- H2O + Phosphatidylethanolamine (didodecanoyl, n-C12:0) => 2-Acyl-sn-glycero-3-phosphoethanolamine (n-C12:0) + Dodecanoate (n-C12:0) + H+ in the periplasm. Phospholipase A1 (phosphatidylethanolamine, n-C12:0) (periplasm), no gene assigned.
- H2O + Phosphatidylethanolamine (ditetradecanoyl, n-C14:0) => 2-Acyl-sn-glycero-3-phosphoethanolamine (n-C14:0) + H+ + Tetradecanoate (n-C14:0) in the periplasm. Phospholipase A1 (phosphatidylethanolamine, n-C14:0) (periplasm), no gene assigned.
- H2O + Phosphatidylethanolamine (ditetradec-7-enoyl, n-C14:1) => 2-Acyl-sn-glycero-3-phosphoethanolamine (n-C14:1) + H+ + Tetradecenoate (n-C14:1) in the periplasm. Phospholipase A1 (phosphatidylethanolamine, n-C14:1) (periplasm), no gene assigned.
- H2O + Phosphatidylethanolamine (dihexadecanoyl, n-C16:0) => 2-Acyl-sn-glycero-3-phosphoethanolamine (n-C16:0) + H+ + Hexadecanoate (n-C16:0) in the periplasm. Phospholipase A1 (phosphatidylethanolamine, n-C16:0) (periplasm) (EC 3.1.1.32), no gene assigned.
- H2O + Phosphatidylethanolamine (dihexadec-9enoyl, n-C16:1) => 2-Acyl-sn-glycero-3-phosphoethanolamine (n-C16:1) + H+ + Hexadecenoate (n-C16:1) in the periplasm. Phospholipase A1 (phosphatidylethanolamine, n-C16:1) (periplasm), no gene assigned.
- H2O + Phosphatidylethanolamine (dioctadecanoyl, n-C18:0) => 2-Acyl-sn-glycero-3-phosphoethanolamine (n-C18:0) + H+ + Octadecanoate (n-C18:0) in the periplasm. Phospholipase A1 (phosphatidylethanolamine, n-C18:0) (periplasm) (EC 3.1.1.32), no gene assigned.
- H2O + Phosphatidylethanolamine (dioctadec-11-enoyl, n-C18:1) => 2-Acyl-sn-glycero-3-phosphoethanolamine (n-C18:1) + H+ + Octadecenoate (n-C18:1) in the periplasm. Phospholipase A1 (phosphatidylethanolamine, n-C18:1) (periplasm), no gene assigned.

Genes: WP_013375149.1, WP_002613470.1, WP_002615974.1, WP_002615032.1, WP_013375892.1, WP_013376251.1, WP_002614927.1, WP_037582974.1, WP_002619881.1, WP_013378130.1, WP_002612884.1, WP_002617460.1, WP_002613214.1, WP_002617803.1, WP_013375664.1, WP_013375886.1, WP_013377020.1, WP_002616936.1, WP_013375041.1, WP_002610115.1, WP_013375681.1, WP_013377331.1, WP_013376782.1, WP_002619256.1, WP_013376777.1, WP_002616770.1, WP_002617963.1, WP_013376125.1, WP_013375114.1